Purine nucleoside salvage in Marinilabilia salmonicolor

Class: Purine metabolism. Proteins placed by automatic annotation (unreviewed entries).

Other members. Genes: DFO77_11748 (A0A368UW36)
